Glutathione metabolism in Dietzia cercidiphylli
Subsystem of 498199.7 (emmamglass/ProbioticsAndWomensHealth), a genome-scale metabolic model of Dietzia cercidiphylli. It holds 10 reactions and 15 genes.
The model file names no subsystems; reactions are grouped by the subsystem or pathway that their identifiers have in BiGG, VMH, KEGG or MetaCyc, so a group may be only a fragment of its pathway.
Identifiers like dpc:A6048_16800 are KEGG genes, often of other species, which seem to stand in for this genome's matching genes.

- H2O2 + 2 GSH -> 2 H2O + Oxidized glutathione in the cytosol. GLUTATHIONE PEROXIDASE 6 (EC 1.11.1.9), encoded by dpc:A6048_16800 or diz:CT688_03605 or kpl:KPaMU14_00840.
- NADP + Isocitrate -> NADPH + CO2 + 2-Oxoglutarate in the cytosol. Isocitrate Dehydrogenase (Nadp+) (EC 1.1.1.42), encoded by dpc:A6048_04360 or tig:THII_3572 or dpc:A6048_10390.
- R-S-Glutathione + H2O <-> R-S-Cysteinylglycine + L-Glutamate in the cytosol. (5-Glutamyl)-peptide:amino-acid 5-glutamyltransferase (EC 2.3.2.2), encoded by roo:G5S37_31785.
- ATP + L-Glutamate + L-Cysteine -> gamma-Glutamylcysteine + ADP + Phosphate + H+ in the cytosol. Gamma-Glutamylcysteine Synthetase (EC 6.3.2.2), encoded by dpc:A6048_17275 or req:REQ_04660 or dpc:A6048_17270.
- gamma-Glutamylcysteine -> 5-Oxoproline + L-Cysteine in the cytosol. (5-L-Glutamyl)-L-amino-acid 5-glutamyltransferase (cyclizing) (EC 2.3.2.4), encoded by mvu:Metvu_1295.
- Cys-Gly + H2O <-> Glycine + L-Cysteine in the cytosol. L-cysteinylglycine dipeptidase (EC 3.4.11.1, 3.4.11.2, 3.4.11.23), encoded by dpc:A6048_06130 or dpc:A6048_10075 or dpc:A6048_05435 or spib:G8759_11630.
- R-S-Cysteinylglycine + H2O <-> R-S-Alanine + Glycine in the cytosol. Cytosol Aminopeptidase (EC 3.4.11.1, 3.4.11.2, 3.4.11.23), encoded by dpc:A6048_06130 or dpc:A6048_10075 or dpc:A6048_05435 or spib:G8759_11630.
- (5-L-Glutamyl)-L-amino acid <-> 5-Oxoproline + L-Amino acid in the cytosol. (5-L-Glutamyl)-L-amino-acid 5-glutamyltransferase (cyclizing) (EC 2.3.2.4), encoded by mvu:Metvu_1295.
- L-Amino acid + GSH <-> (5-L-Glutamyl)-L-amino acid + Cys-Gly in the cytosol. Glutathione:L-Amino-Acid 5-Glutamyltransferase (EC 2.3.2.2), encoded by roo:G5S37_31785.
- H2O + GSH <-> L-Glutamate + Cys-Gly in the cytosol. Glutathione Gamma-Glutamylaminopeptidase (EC 2.3.2.2, 3.4.19.13), encoded by roo:G5S37_31785.

Genes: dpc:A6048_16800, diz:CT688_03605, kpl:KPaMU14_00840, dpc:A6048_04360, tig:THII_3572, dpc:A6048_10390, dpc:A6048_17275, req:REQ_04660, dpc:A6048_17270, dpc:A6048_06130, dpc:A6048_10075, dpc:A6048_05435, spib:G8759_11630, roo:G5S37_31785, mvu:Metvu_1295